A KEGG organism pathway
Organism: Kordia antarctica (Prokaryotes > Bacteria > Bacteroidota > Kordia)
Genes are placed on KEGG's reference pathway by orthology. The organism may not use every step.

Genes
- mutS_3 (IMCC3317_36230): DNA mismatch repair protein MutS [K03555]
- mutS2_1 (IMCC3317_04200): Endonuclease MutS2 [K07456]
- mutL (IMCC3317_44070): DNA mismatch repair protein MutL [K03572]
- pcrA (IMCC3317_02440): ATP-dependent DNA helicase PcrA [K03657; EC 5.6.2.4]
- rep (IMCC3317_17590): ATP-dependent DNA helicase Rep [K03657; EC 5.6.2.4]
- recJ (IMCC3317_29810): Single-stranded-DNA-specific exonuclease RecJ [K07462; EC 3.1.-.-]
- ssb_1 (IMCC3317_32090): Single-stranded DNA-binding protein [K03111]
- ssb_2 (IMCC3317_33140): Plasmid-derived single-stranded DNA-binding protein [K03111]
- dnaE (IMCC3317_36360): DNA polymerase III subunit alpha [K02337; EC 2.7.7.7]
- dnaN (IMCC3317_06360): DNA polymerase III subunit beta [K02338; EC 2.7.7.7]
- dnaX_1 (IMCC3317_13490): DNA polymerase III subunit tau [K02343; EC 2.7.7.7]
- IMCC3317_02550: hypothetical protein [K02340; EC 2.7.7.7]
- dnaX_2 (IMCC3317_28740): DNA polymerase III subunit gamma/tau [K02341; EC 2.7.7.7]
- IMCC3317_01480: hypothetical protein [K02342; EC 2.7.7.7]
- IMCC3317_38550: hypothetical protein [K02342; EC 2.7.7.7]
- IMCC3317_42070: hypothetical protein [K02342; EC 2.7.7.7]
- ligA (IMCC3317_01200): DNA ligase [K01972; EC 6.5.1.2]
- IMCC3317_34510: hypothetical protein [K06223; EC 2.1.1.72]

Name of this pathway: Mismatch repair - Kordia antarctica
KEGG pathway kan03430
Class: Genetic Information Processing > Replication and repair
